EMBL GEMs Acetobacter papayae JCM 25143: Butanoate metabolism
Organism: Acetobacter papayae JCM 25143
5 reactions and 4 genes.
The model file names no subsystems; reactions are grouped by the subsystem or pathway that their identifiers have in BiGG, VMH, KEGG or MetaCyc, so a group may be only a fragment of its pathway.

1. Acetoin dehydrogenase, EC 1.1.1.303
   NAD+ + R Acetoin -> H+ + NADH + Diacetyl  (cytosol)
   Genes: WP_025859722.1

2. Acetoin dehydrogenase
   NADP+ + R Acetoin -> H+ + NADPH + Diacetyl  (cytosol)
   Genes: WP_025859722.1

3. Butyrate kinase, EC 2.7.2.7
   ATP + Butyrate (n-C4:0) -> ADP + Butanoyl phosphate  (cytosol)

4. Phosphate butyryltransferase, EC 2.3.1.19
   Butanoyl-CoA + Phosphate <-> CoA + Butanoyl phosphate  (cytosol)
   Genes: WP_025860322.1

5. HCO3 equilibration reaction, EC 4.2.1.1
   CO2 + H2O <-> H+ + Bicarbonate  (cytosol)
   Genes: WP_025860610.1 or WP_025860999.1 (can also be spontaneous)